Organism: Mus musculus (translated from human by orthology)
Evidence: text mining, prediction, high-throughput screens or automatic expansion of pathway diagrams; not curated as such by hand

Text-mined or predicted regulation:
Transcription factors without a cited paper, each regulates transcription of [this gene product]: E2f4, Egr1, Mitf, Stat1, Tfap2c [PAZAR, DoRothEA confidence D]

Target: Lyset
Identifier: Q8BH26
Protein name: Lysosomal enzyme trafficking factor